Pathway: Thiamine metabolism - Methanospirillum lacunae
KEGG pathway mlaa00730
Organism: Methanospirillum lacunae (Prokaryotes > Archaea > Methanobacteriota > Methanospirillum)
Genes are placed on KEGG's reference pathway by orthology. The organism may not use every step.
Only part of this genome's gene assignments is listed here.
Class: Metabolism > Metabolism of cofactors and vitamins

Reactions:
- Thiamin monophosphate => Thiamin diphosphate. ATP + Thiamin monophosphate <=> ADP + Thiamin diphosphate (R00617, EC 2.7.4.16). Catalysed by thiamine-monophosphate kinase: thiL (ACKUB0_05935).
